A KEGG organism pathway
Organism: Escherichia albertii (Prokaryotes > Bacteria > Enterobacteria > Escherichia)
Derived from the reference map by orthology, which does not show that the pathway is active here.
Only part of this genome's gene assignments is listed here.

Reactions
- Phenyllactate <=> Phenylpyruvate. Phenyllactate + NAD+ <=> Phenylpyruvate + NADH + H+ (R01370, EC 1.1.1.237). Catalysed by hydroxycarboxylate dehydrogenase B: EAKF1_ch0669c.
- Phenylpyruvate <=> L-Phenylalanine. L-Phenylalanine + 2-Oxoglutarate <=> Phenylpyruvate + L-Glutamate (R00694, EC 2.6.1.1, 2.6.1.57, 2.6.1.9). Catalysed by aspartate aminotransferase: aspC (EAKF1_ch0529); histidinol-phosphate aminotransferase: hisC (EAKF1_ch3993c); aromatic-amino-acid transaminase: tyrB (EAKF1_ch1843c).
- L-Phenylalanine => N-Acetyl-L-phenylalanine. Acetyl-CoA + L-Phenylalanine <=> CoA + N-Acetyl-L-phenylalanine (R00693, EC 2.3.1.53). Catalysed by L-phenylalanine/L-methionine N-acetyltransferase: EAKF1_ch2519c.
- L-Phenylalanine => 2-Phenylacetamide. L-Phenylalanine + Oxygen <=> 2-Phenylacetamide + CO2 (R00698, EC 1.11.1.21). Catalysed by catalase-peroxidase: katG (EAKF1_ch1970c).
- Phenyllactate <=> Phenylpyruvate. Phenyllactate + NADP+ <=> Phenylpyruvate + NADPH + H+ (R01371, EC 1.1.1.237). Catalysed by hydroxycarboxylate dehydrogenase B: EAKF1_ch0669c.

Name of this pathway: Phenylalanine metabolism - Escherichia albertii
KEGG pathway eal00360
Class: Metabolism > Amino acid metabolism
